Protein biosynthesis > aminoacyl-tRNA synthetase activities > tryptophan-tRNA ligase
Sorghum bicolor, MapMan bin assignment (PLAZA 5.0)

Identifier: 17.2.20
Parent bin: Protein biosynthesis > aminoacyl-tRNA synthetase activities

Genes assigned to this bin (3):
- Sobic.003G340400
- LOC8066308 (tryptophan--tRNA ligase, cytoplasmic)
- LOC8062172 (tryptophan--tRNA ligase, chloroplastic/mitochondrial)
